Organism: endosymbiont of Tevnia jerichonana (vent Tica). Proteins placed by automatic annotation (unreviewed entries).

Sub-pathway: 1,4-dihydroxy-2-naphthoate from chorismate
Step 2 of 7: 2-succinyl-5-enolpyruvyl-6-hydroxy-3-cyclohexene-1-carboxylic-acid synthase (EC 2.2.1.9). Genes: menD (TevJSym_ac00170, G2FC91)
  isochorismate + 2-oxoglutarate + H(+) = 5-enolpyruvoyl-6-hydroxy-2-succinyl-cyclohex-3-ene-1-carboxylate + CO2 [RHEA:25593]
Step 4 of 7: o-succinylbenzoate synthase (EC 4.2.1.113). Genes: menC (TevJSym_ac00210, G2FC95)
  (1R,6R)-6-hydroxy-2-succinyl-cyclohexa-2,4-diene-1-carboxylate = 2-succinylbenzoate + H2O [RHEA:10196]
Step 6 of 7: 1,4-dihydroxy-2-naphthoyl-CoA synthase (EC 4.1.3.36). Genes: menB (TevJSym_ac00190, G2FC93)
  2-succinylbenzoyl-CoA + H(+) = 1,4-dihydroxy-2-naphthoyl-CoA + H2O [RHEA:26562]

Pathway: 1,4-dihydroxy-2-naphthoate biosynthesis (quinol/quinone metabolism) in endosymbiont of Tevnia jerichonana (vent Tica).
